Protein ubiquitination in Wolfiporia cocos MD-104 SS10

Class: Protein modification. Proteins placed by automatic annotation (unreviewed entries).

Other members. Genes: WOLCODRAFT_135060 (A0A2H3ITL8), WOLCODRAFT_111408 (A0A2H3IUT3), WOLCODRAFT_107578 (A0A2H3J0A8), WOLCODRAFT_167163 (A0A2H3J3W8), WOLCODRAFT_140859 (A0A2H3J677), WOLCODRAFT_22897 (A0A2H3J8A1), WOLCODRAFT_23406 (A0A2H3JA57), WOLCODRAFT_95531 (A0A2H3JCV1), WOLCODRAFT_136498 (A0A2H3JD44), WOLCODRAFT_161580 (A0A2H3JF75), WOLCODRAFT_158678 (A0A2H3JH15), WOLCODRAFT_166671 (A0A2H3JHA6), WOLCODRAFT_114329 (A0A2H3JJC7), WOLCODRAFT_88418 (A0A2H3JJH7), WOLCODRAFT_75772 (A0A2H3JNY1), WOLCODRAFT_24517 (A0A2H3JQR0), WOLCODRAFT_118365 (A0A2H3JQU0), WOLCODRAFT_75349 (A0A2H3JUD9), WOLCODRAFT_133060 (A0A2H3JYQ7), WOLCODRAFT_145160 (A0A2H3K6S9)
